Mycobactin biosynthesis in Micromonospora jinlongensis

Class: Siderophore biosynthesis. Proteins placed by automatic annotation (unreviewed entries).

Other members. Genes: HNR22_001155 (A0A7Z0BBP6), HNR22_004454 (A0A7Z0BGT5)
